Organism: Sphingomonas lenta. Proteins placed by automatic annotation (unreviewed entries).

Member: glucose-6-phosphate isomerase (EC 5.3.1.9). Genes: pgi (CKY28_04585, A0A2A2SHC7)
  alpha-D-glucose 6-phosphate = beta-D-fructose 6-phosphate [RHEA:11816]
Member: triose-phosphate isomerase (EC 5.3.1.1). Genes: tpiA (CKY28_00915, A0A2A2SJL4)
  D-glyceraldehyde 3-phosphate = dihydroxyacetone phosphate [RHEA:18585]
Member: phosphoenolpyruvate carboxykinase (ATP) (EC 4.1.1.49). Genes: pckA (CKY28_03255, A0A2A2SGT5)
  oxaloacetate + ATP = phosphoenolpyruvate + ADP + CO2 [RHEA:18617]

Pathway: gluconeogenesis (carbohydrate biosynthesis) in Sphingomonas lenta.
